One subsystem of AGORA2 Clostridium sticklandii DSM 519, a genome-scale metabolic model of Clostridium sticklandii DSM 519, version 2.01: 12 reactions and 9 genes.

reaction | equation | compartment | EC | gene rule | PMID
acyl-carrier protein synthase | apoprotein + CoA -> acyl carrier protein + H+ + adenosine 3,5-bismonophosphate(4-) | cytosol | 2.7.8.7 | g.1828.peg.1221 or g.1828.peg.193 | -
ATP:Pantothenate 4-Phosphotransferase | ATP + pantetheine <-> ADP + H+ + Pantetheine 4-phosphate | cytosol | 2.7.1.33 | 499177.3.946_9.peg | -
Phosphopantetheine Adenylyltransferase (Ec 2.7.7.3) | ATP + H+ + Pantetheine 4-phosphate -> Dephospho-CoA + Diphosphate | cytosol | - | 499177.3.1828_15.peg | -
Dephospho Coenzyme A Kinase | ATP + Dephospho-CoA -> ADP + CoA + H+ | cytosol | 2.7.1.24 | 499177.3.1395_12.peg | -
2 dehydropantoate formaldehyde lyase 3 methyl 2 oxobutanoate forming | 2-Dehydropantoate <-> 3-methyl-2-oxobutanoate + formaldehyde | cytosol | - | g.1828.peg.1931 | -
3-methyl-2-oxobutanoate hydroxymethyltransferase | 3-methyl-2-oxobutanoate + H2O + 5,10-Methylenetetrahydrofolate -> 2-Dehydropantoate + 5,6,7,8-Tetrahydrofolate | cytosol | 2.1.2.11 | g.1828.peg.1931 | -
2 dehydropantoate 2 reductase | 2-Dehydropantoate + H+ + NADPH <-> NADP+ + (R)-Pantoate | cytosol | 1.1.1.169 | g.1828.peg.556 | -
pantothenate synthase | beta-alanine + ATP + (R)-Pantoate -> AMP + H+ + (R)-Pantothenate + Diphosphate | cytosol | 6.3.2.1 | - | -
Pantothenate Kinase | ATP + (R)-Pantothenate -> D-4-Phosphopantothenate + ADP + H+ | cytosol | 2.7.1.33 | 499177.3.946_9.peg | -
Phosphopantothenate-Cysteine Ligase | D-4-Phosphopantothenate + ATP + L-cysteine -> N-((R)-4-Phosphopantothenoyl)-L-cysteine + AMP + H+ + Diphosphate | cytosol | 6.3.2.-, 6.3.2.5 | 499177.3.peg.1846 | -
Phosphopantothenoylcysteine Decarboxylase | N-((R)-4-Phosphopantothenoyl)-L-cysteine + H+ -> CO2 + Pantetheine 4-phosphate | cytosol | 4.1.1.36 | 499177.3.1846.peg | -
(R)-4-Phosphopantothenate:L-Cysteine Ligase Ec:6.3.2.5 | D-4-Phosphopantothenate + CTP + L-cysteine -> N-((R)-4-Phosphopantothenoyl)-L-cysteine + CMP + H+ + Diphosphate | cytosol | 6.3.2.5 | 499177.3.1846.peg | -

Genes: g.1828.peg.1931, g.1828.peg.1221, g.1828.peg.193, 499177.3.1395_12.peg, g.1828.peg.556, 499177.3.946_9.peg, 499177.3.1846.peg, 499177.3.peg.1846, 499177.3.1828_15.peg

Subsystem: CoA synthesis